Tetrahydrofolate interconversion in Aeromicrobium yanjiei

Class: One-carbon metabolism. Proteins placed by automatic annotation (unreviewed entries).

Member: glycine hydroxymethyltransferase (EC 2.1.2.1). Genes: glyA (GEV26_00350, A0A5Q2ME30)
  (6R)-5,10-methylene-5,6,7,8-tetrahydrofolate + glycine + H2O = (6S)-5,6,7,8-tetrahydrofolate + L-serine [RHEA:15481]
Member: methylenetetrahydrofolate reductase (NADH) (EC 1.5.1.54); methylenetetrahydrofolate reductase [NAD(P)H] (EC 1.5.1.20). Genes: metF (GEV26_06830, A0A5Q2MH82), GEV26_13480 (A0A5Q2MKK7)
  (6S)-5-methyl-5,6,7,8-tetrahydrofolate + NAD(+) = (6R)-5,10-methylene-5,6,7,8-tetrahydrofolate + NADH + H(+) [RHEA:19821]
Member: formate--tetrahydrofolate ligase (EC 6.3.4.3). Genes: fhs (GEV26_07585, A0A5Q2MHI5)
  (6S)-5,6,7,8-tetrahydrofolate + formate + ATP = (6R)-10-formyltetrahydrofolate + ADP + phosphate [RHEA:20221]
Member: methylenetetrahydrofolate dehydrogenase (NADP(+)) (EC 1.5.1.5); methenyltetrahydrofolate cyclohydrolase (EC 3.5.4.9). Genes: folD (GEV26_14455, A0A5Q2MII2)
  (6R)-5,10-methylene-5,6,7,8-tetrahydrofolate + NADP(+) = (6R)-5,10-methenyltetrahydrofolate + NADPH [RHEA:22812]
  (6R)-5,10-methenyltetrahydrofolate + H2O = (6R)-10-formyltetrahydrofolate + H(+) [RHEA:23700]
Other members. Genes: GEV26_07520 (A0A5Q2MDP9)
